CDP-diacylglycerol biosynthesis in Phyllobacterium endophyticum

Class: Phospholipid metabolism. Proteins placed by automatic annotation (unreviewed entries).

Sub-pathway: CDP-diacylglycerol from sn-glycerol 3-phosphate
Step 3 of 3: phosphatidate cytidylyltransferase (EC 2.7.7.41). Genes: CU100_10930 (A0A2P7AVA0)
  a 1,2-diacyl-sn-glycero-3-phosphate + CTP + H(+) = a CDP-1,2-diacyl-sn-glycerol + diphosphate [RHEA:16229]
